Organism: Cucumis sativus L.
Source: MapMan bin assignment (PLAZA 5.0)

PGR5-PGRL1 complex (3):
CsaV3_2G012500, CsaV3_3G003430, CsaV3_3G011780

MapMan bin: Photosynthesis > photophosphorylation > cyclic electron flow
Identifier: 1.1.6
Parent bin: Photosynthesis > photophosphorylation
Child terms with annotated genes: Photosynthesis > photophosphorylation > cyclic electron flow > PGR5-PGRL1 complex (3)
